AGORA2 Bifidobacterium adolescentis ERR2230053: Vitamin B6 metabolism
Organism: Bifidobacterium adolescentis ERR2230053
7 reactions and 10 genes.

- D-Erythrose 4-phosphate + H2O + NAD+ ⇌ 4-Phospho-D-erythronate + 2 H+ + NADH in the cytosol. Erythrose 4-phosphate dehydrogenase (EC 1.2.1.72), encoded by ERR2230053.contigs.RAST.CDS.2450 or ERR2230053.contigs.RAST.CDS.2642.
- Glyceraldehyde 3-phosphate + L-glutamine + D-ribulose 5-phosphate(2-) → L-glutamate + 3 H2O + H+ + phosphate + Pyridoxal 5-phosphate in the cytosol. Pyridoxine biosynthesis glutamine amidotransferase (EC 2.4.2.-), encoded by ERR2230053.contigs.RAST.CDS.1922 or ERR2230053.contigs.RAST.CDS.1923.
- L-glutamate + 2-Oxo-3-hydroxy-4-phosphobutanoate ⇌ 2-Oxoglutarate + O-Phospho-4-hydroxy-L-threonine in the cytosol. O-Phospho-4-hydroxy-L-threonine:2-oxoglutarate aminotransferase (EC 2.6.1.52), encoded by ERR2230053.contigs.RAST.CDS.2440 or ERR2230053.contigs.RAST.CDS.3069.
- H2O + O-Phospho-4-hydroxy-L-threonine → 4-Hydroxy-L-threonine + phosphate in the cytosol. 4-Hydroxy-L-threonine synthase (EC 4.2.3.1), encoded by ERR2230053.contigs.RAST.CDS.2360 or ERR2230053.contigs.RAST.CDS.1160.
- ATP + Pyridoxamine → ADP + H+ + Pyridoxamine 5-phosphate in the cytosol. Pyridoxamine Kinase (EC 2.7.1.35), encoded by ERR2230053.contigs.RAST.CDS.2788 or ERR2230053.contigs.RAST.CDS.2840.
- ATP + Pyridoxal → ADP + H+ + Pyridoxal 5-phosphate in the cytosol. Pyridoxal Kinase (EC 2.7.1.35), encoded by ERR2230053.contigs.RAST.CDS.2840 or ERR2230053.contigs.RAST.CDS.2788.
- ATP + Pyridoxine → ADP + H+ + Pyridoxine 5-phosphate in the cytosol. Pyridoxine Kinase (EC 2.7.1.35), encoded by ERR2230053.contigs.RAST.CDS.2840 or ERR2230053.contigs.RAST.CDS.2788.

Genes: ERR2230053.contigs.RAST.CDS.2360, ERR2230053.contigs.RAST.CDS.1160, ERR2230053.contigs.RAST.CDS.2450, ERR2230053.contigs.RAST.CDS.2642, ERR2230053.contigs.RAST.CDS.2440, ERR2230053.contigs.RAST.CDS.3069, ERR2230053.contigs.RAST.CDS.1922, ERR2230053.contigs.RAST.CDS.1923, ERR2230053.contigs.RAST.CDS.2788, ERR2230053.contigs.RAST.CDS.2840